Organism: Saccharum spontaneum
Source: MapMan bin assignment (PLAZA 5.0)

Genes assigned to this bin (3):
- Sspon.05G0025550-1B
- Sspon.05G0025550-1T
- Sspon.05G0025550-2C

MapMan bin: Photosynthesis > photophosphorylation > photosystem II > photosynthetic acclimation > non-photochemical quenching (NPQ) > qE/qZ-type quenching > xanthophyll cycle > zeaxanthin epoxidase (ZEP)
Identifier: 1.1.1.5.3.1.2.2
Parent bin: Photosynthesis > photophosphorylation > photosystem II > photosynthetic acclimation > non-photochemical quenching (NPQ) > qE/qZ-type quenching > xanthophyll cycle
